Chitobiose Degradation (SMP0471417, PW491980)

Organism: Eikenella corrodens ATCC 23834
Category: Metabolite Pathway / Metabolic
Propagated by homology from SMP0002056

Description
Diacetylchitobiose (also known as N,N'-diacetylchitobiose and chitobiose) is a sole source of carbon for E.coli. PTS system mannitol-specific EIICBA component facilitates the imports of diacetylchitobiose as well as the phosphorylation to diacetylchitobiose 6'-phosphate. Later on, diacetylchitobiose 6'-phosphate is hydrolyzed to N-monoacetylchitobiose 6'-phosphate, which also produce acetic acid. N-monoacetylchitobiose 6'-phosphate undergoes further hydrolyzation to form N-Acetyl-D-Glucosamine 6-Phosphate and glucosamine by monoacetylchitobiose-6-phosphate hydrolase.

Genes in the diagram
EIKCOROL_00659, dxs, EIKCOROL_01355, ptsN

Compounds and other labels in the diagram
Acetic acid; Diacetylchitobiose; Diacetylchitobiose-6-phosphate; Glucosamine; N'-monoacetylchitobiose-6'-phosphate; N-Acetyl-D-Glucosamine 6-Phosphate; Water